Vitamins and Cofactor Biosynthesis in Micrococcus terreus CGMCC 1 7054
Subsystem of EMBL GEMs Micrococcus terreus CGMCC 1 7054, a genome-scale metabolic model of Micrococcus terreus CGMCC 1 7054. It holds 3 reactions and 3 genes.
The model file names no subsystems; reactions are grouped by the subsystem or pathway that their identifiers have in BiGG, VMH, KEGG or MetaCyc, so a group may be only a fragment of its pathway.

1. Acyl Carrier Protein Synthase (ACPS), EC 3.6.1.-
   CoA + H2O → 2 H+ + Pantetheine 4'-phosphate + Adenosine 3',5'-bisphosphate  (cytosol)
   Genes: WP_091695963.1

2. 2C-methyl-D-erythritol 2,4 cyclodiphosphate dehydratase (MECDPDH4)
   2-C-methyl-D-erythritol 2,4-cyclodiphosphate + H+ + Ferredoxin (reduced form 4:2) → 1-hydroxy-2-methyl-2-(E)-butenyl 4-diphosphate + H2O + Ferredoxin (oxidized form 4:2)  (cytosol)
   Genes: WP_091695417.1

3. Phosphopantothenate-cysteine ligase (PPNCL), EC 6.3.2.5
   D-4'-Phosphopantothenate + CTP + L-Cysteine → N-((R)-4-Phosphopantothenoyl)-L-cysteine + CDP + H+ + Phosphate  (cytosol)
   Genes: WP_091696219.1